L-serine biosynthesis in Alloprevotella rava F0323

Class: Amino-acid biosynthesis. Proteins placed by automatic annotation (unreviewed entries).

Sub-pathway: L-serine from 3-phospho-D-glycerate
Step 2 of 3: phosphoserine transaminase (EC 2.6.1.52). Genes: serC (HMPREF9332_01762, G5GDW0)
  O-phospho-L-serine + 2-oxoglutarate = 3-phosphooxypyruvate + L-glutamate [RHEA:14329]
  4-(phosphooxy)-L-threonine + 2-oxoglutarate = (R)-3-hydroxy-2-oxo-4-phosphooxybutanoate + L-glutamate [RHEA:16573]
